# Isoleucine Biosynthesis (SMP0396310)

Organism: Escherichia coli (strain K12 / MC4100 / BW2952)
Category: Metabolite Pathway / Metabolic
Propagated by homology from SMP0000838

## Description
Isoleucine biosynthesis begins with L-threonine from the threonine biosynthesis pathway. L-threonine interacts with threonine dehydratase biosynthetic releasing water, a hydrogen ion and (2Z)-2-aminobut-2-enoate. The latter is isomerized into a 2-iminobutanoate which interacts with water and a hydrogen ion spontaneously, resulting in the release of ammonium and 2-ketobutyric acid. 2-ketobutyric acid reacts with pyruvic acid and hydrogen ions through an acetohydroxybutanoate synthase / acetolactate synthase 2 resulting in carbon dioxide and (S)-2-Aceto-2-hydroxybutanoic acid. (S)-2-Aceto-2-hydroxybutanoic acid is reduced by an NADPH driven acetohydroxy acid isomeroreductase releasing NADP and acetohydroxy acid isomeroreductase. The latter compound is dehydrated by a dihydroxy acid dehydratase resulting in 3-methyl-2-oxovaleric acid. This compound reacts in a reversible reaction with L-glutamic acid through a Branched-chain-amino-acid aminotransferase resulting in oxoglutaric acid and L-isoleucine. L-isoleucine can also be transported into the cytoplasm through two different methods: a branched chain amino acid ABC transporter or a branched chain amino acid transporter BrnQy.

## Reactions among these elements
1.  (2Z)-2-aminobut-2-enoate => 2-iminobutanoate
2. 2-iminobutanoate + Water + Hydrogen Ion => Ammonium + 2-Ketobutyric acid
3. 3-Methyl-2-oxovaleric acid <=> 2-Keto-3-methyl-valerate

## Proteins
D-cysteine desulfhydrase (dcyD, P76316); 2-succinyl-5-enolpyruvyl-6-hydroxy-3-cyclohexene-1-carboxylate synthase (menD, P17109); Zinc transporter zupT (zupT, P0A8H3); Undecaprenyl-phosphate 4-deoxy-4-formamido-L-arabinose transferase (arnC, P77757); L-threonine 3-dehydrogenase (tdh, P07913); Vitamin B12 import ATP-binding protein BtuD (btuD, P06611); Uncharacterized MFS-type transporter ycaD (ycaD, P21503); Glycerol-3-phosphate acyltransferase (plsB, P0A7A7)

## Compounds and other labels in the diagram
 (2Z)-2-aminobut-2-enoate; (R) 2,3-Dihydroxy-3-methylvalerate; (S)-2-Aceto-2-hydroxybutanoic acid; 2-iminobutanoate; 2-Keto-3-methyl-valerate; 2-Ketobutyric acid; 3-Methyl-2-oxovaleric acid; Adenosine diphosphate; Adenosine triphosphate; Ammonium; Carbon dioxide; Hydrogen Ion; L-Glutamic acid; L-Isoleucine; L-Threonine; NADP; NADPH; Oxoglutaric acid; Phosphate; Protein; Pyruvic acid; Sodium; Water